EMBL GEMs Erythrobacter luteus KA37: Alanine and Aspartate Metabolism
Organism: Erythrobacter luteus KA37
8 reactions and 8 genes.
The model file names no subsystems; reactions are grouped by the subsystem or pathway that their identifiers have in BiGG, VMH, KEGG or MetaCyc, so a group may be only a fragment of its pathway.

reaction | equation | compartment | EC | gene rule | PMID
Alanine racemase | L-Alanine <=> D-Alanine | cytosol | 5.1.1.1 | WP_047002948.1 | -
L-alanine transaminase | 2-Oxoglutarate + L-Alanine <=> L-Glutamate + Pyruvate | cytosol | 2.6.1.2 | WP_047004855.1 | -
Aspartate transaminase | 2-Oxoglutarate + L-Aspartate <=> L-Glutamate + Oxaloacetate | cytosol | 2.6.1.1 | WP_047004610.1 | -
L-asparaginase | L-Asparagine + H2O => L-Aspartate + Ammonium | periplasm | 3.5.1.38 | WP_047002412.1 | -
L-asparaginase | L-Asparagine + H2O => L-Aspartate + Ammonium | cytosol | 3.5.1.38 | WP_047002412.1 or WP_082124887.1 | -
Asparagine synthase (glutamine-hydrolysing) | L-Aspartate + ATP + L-Glutamine + H2O => AMP + L-Asparagine + L-Glutamate + H+ + Diphosphate | cytosol | 6.3.5.4 | WP_047002821.1 or WP_082124910.1 | -
Asparagine synthetase | L-Aspartate + ATP + Ammonium => AMP + L-Asparagine + H+ + Diphosphate | cytosol | 6.3.1.1 | WP_047002412.1 | -
L-aspartate oxidase | L-Aspartate + H2O + O2 => Hydrogen peroxide + Ammonium + Oxaloacetate | cytosol | 1.4.3.2 | WP_047003789.1 | -

Genes: WP_047002948.1, WP_047004855.1, WP_047002412.1, WP_082124887.1, WP_047002821.1, WP_082124910.1, WP_047003789.1, WP_047004610.1